# Protein homeostasis > ubiquitin-proteasome system > membrane-associated protein degradation > ER-associated protein degradation (ERAD) > HRD1 E3 ubiquitin ligase complex > E2 ubiquitin-conjugating component Ubc7/13/14

Organism: Physcomitrium patens
Source: MapMan bin assignment (MapMan store resource 542)

Genes assigned to this bin (4):
pp3c1_29770v3.1, pp3c1_30730v3.1, pp3c2_6600v3.1, pp3c7_12130v3.1

Identifier: 19.2.4.2.1.2
Parent bin: Protein homeostasis > ubiquitin-proteasome system > membrane-associated protein degradation > ER-associated protein degradation (ERAD) > HRD1 E3 ubiquitin ligase complex
